Pathway: Ascorbate and aldarate metabolism - Desulfovibrio mangrovi
KEGG pathway psyf00053
Organism: Desulfovibrio mangrovi (Prokaryotes > Bacteria > Thermodesulfobacteriota > Desulfovibrio)
Projected from a reference pathway through KEGG orthologs, so not all of it need apply to this organism.
Only part of this genome's gene assignments is listed here.
Class: Metabolism > Carbohydrate metabolism

[UDP-GlcA/GalA biosynthesis, UDP-Glc => UDP-GlcA => UDP-GalA (module M00999, complete in this genome)]
(1) UDP-glucose => UDP-glucuronate. UDP-glucose + H2O + 2 NAD+ <=> UDP-glucuronate + 2 NADH + 2 H+ (R00286, EC 1.1.1.22). Catalysed by UDPglucose 6-dehydrogenase: N1030_01170, N1030_05185.
(2) UDP-glucuronate <=> UDP-D-galacturonate (R01385, EC 5.1.3.6). Catalysed by UDP-glucuronate 4-epimerase: N1030_13210.

[Modules complete in this genome]
* UDP-GlcA/GalA biosynthesis, UDP-Glc => UDP-GlcA => UDP-GalA (M00999)
